MapMan bin: Lipid metabolism > fatty acid metabolism > fatty acid degradation > glyoxylate cycle > citrate synthase
Species: Solanum lycopersicum
Database: MapMan bin assignment (MapMan store resource 539)
Identifier: 5.1.9.6.1
Parent bin: Lipid metabolism > fatty acid metabolism > fatty acid degradation > glyoxylate cycle

Genes assigned to this bin (2):
- LOC101260902 (citrate synthase, glyoxysomal)
- LOC101258079 (citrate synthase 3, peroxisomal-like)
